A KEGG organism pathway
Organism: Macrococcus equipercicus (Prokaryotes > Bacteria > Bacilli > Macrococcus)
Genes are placed on KEGG's reference pathway by orthology. The organism may not use every step.
Only part of this genome's gene assignments is listed here.

Reaction sequence 1:
1) L-Arginine => Agmatine. L-Arginine <=> Agmatine + CO2 (R00566, EC 4.1.1.19). Catalysed by arginine decarboxylase: KFV11_09455.
2) Agmatine => Putrescine. Agmatine + H2O <=> Putrescine + Urea (R01157, EC 3.5.3.11). Catalysed by agmatinase: speB (KFV11_09470).
3) New starting compound: S-Adenosyl-L-methionine => S-Adenosylmethioninamine. S-Adenosyl-L-methionine + H+ <=> S-Adenosylmethioninamine + CO2 (R00178, EC 4.1.1.50). Catalysed by S-adenosylmethionine decarboxylase: KFV11_09460.
4) S-Adenosylmethioninamine + Putrescine => Spermidine. S-Adenosylmethioninamine + Putrescine <=> 5'-Methylthioadenosine + Spermidine (R01920, EC 2.5.1.16). Catalysed by spermidine synthase: speE (KFV11_09465).

Reaction sequence 2:
1) L-Ornithine <=> L-Glutamate 5-semialdehyde. L-Ornithine + 2-Oxoglutarate <=> L-Glutamate 5-semialdehyde + L-Glutamate (R00667, EC 2.6.1.13). Catalysed by ornithine--oxo-acid transaminase: KFV11_03425.
2) L-Glutamate 5-semialdehyde <=> (S)-1-Pyrroline-5-carboxylate. L-Glutamate 5-semialdehyde <=> (S)-1-Pyrroline-5-carboxylate + H2O (R03314). Non-enzymatic.
3) (S)-1-Pyrroline-5-carboxylate <=> L-Proline. L-Proline + NAD+ <=> (S)-1-Pyrroline-5-carboxylate + NADH + H+ (R01248, EC 1.5.1.2). Catalysed by pyrroline-5-carboxylate reductase: proC (KFV11_01060). Alternatively: L-Proline + NADP+ <=> (S)-1-Pyrroline-5-carboxylate + NADPH + H+ (R01251, EC 1.5.1.2). Catalysed by pyrroline-5-carboxylate reductase: proC.
4) L-Proline => (S)-1-Pyrroline-5-carboxylate. L-Proline + Quinone <=> (S)-1-Pyrroline-5-carboxylate + Hydroquinone (R01253, EC 1.5.5.2). Catalysed by proline dehydrogenase: KFV11_08140.

Further reactions:
- L-Glutamate 5-semialdehyde => L-Glutamate. L-Glutamate 5-semialdehyde + NADP+ + H2O <=> L-Glutamate + NADPH + H+ (R13148, EC 1.2.1.88). Catalysed by 1-pyrroline-5-carboxylate dehydrogenase: pruA (KFV11_03420).
- L-Arginine => L-Ornithine. L-Arginine + H2O <=> L-Ornithine + Urea (R00551, EC 3.5.3.1). Catalysed by arginase: rocF (KFV11_02020).
- N(omega)-Hydroxyarginine => Nitric oxide. 2 N(omega)-Hydroxyarginine + Reduced flavodoxin + 2 Oxygen <=> 2 L-Citrulline + 2 Nitric oxide + Oxidized flavodoxin + 2 H2O (R11713, EC 1.14.14.47). Catalysed by nitric-oxide synthase, bacterial: KFV11_09395.
- 4-Guanidinobutanamide => 4-Guanidinobutanoate. 4-Guanidinobutanamide + H2O <=> 4-Guanidinobutanoate + Ammonia (R03180, EC 3.5.1.4). Catalysed by amidase: KFV11_01675.
- L-Arginine => N(omega)-Hydroxyarginine. 2 L-Arginine + 2 Reduced flavodoxin + 2 Oxygen <=> 2 N(omega)-Hydroxyarginine + 2 Oxidized flavodoxin + 2 H2O (R11712, EC 1.14.14.47). Catalysed by nitric-oxide synthase, bacterial: KFV11_09395.
- L-Glutamate 5-semialdehyde => L-Glutamate. L-Glutamate 5-semialdehyde + NAD+ + H2O <=> L-Glutamate + NADH + H+ (R00245, EC 1.2.1.88). Catalysed by 1-pyrroline-5-carboxylate dehydrogenase: pruA.
- (S)-1-Pyrroline-5-carboxylate => L-Glutamate. (S)-1-Pyrroline-5-carboxylate + NAD+ + 2 H2O <=> L-Glutamate + NADH + H+ (R00707, EC 1.2.1.88). Catalysed by 1-pyrroline-5-carboxylate dehydrogenase: pruA.
- L-1-Pyrroline-3-hydroxy-5-carboxylate => Hydroxyproline. Hydroxyproline + NAD+ <=> L-1-Pyrroline-3-hydroxy-5-carboxylate + NADH + H+ (R03291, EC 1.5.1.2). Catalysed by pyrroline-5-carboxylate reductase: proC.
- L-1-Pyrroline-3-hydroxy-5-carboxylate => Hydroxyproline. Hydroxyproline + NADP+ <=> L-1-Pyrroline-3-hydroxy-5-carboxylate + NADPH + H+ (R03293, EC 1.5.1.2). Catalysed by pyrroline-5-carboxylate reductase: proC.
- L-4-Hydroxyglutamate semialdehyde => L-erythro-4-Hydroxyglutamate. L-erythro-4-Hydroxyglutamate + NADH + H+ <=> L-4-Hydroxyglutamate semialdehyde + NAD+ + H2O (R05051, EC 1.2.1.88). Catalysed by 1-pyrroline-5-carboxylate dehydrogenase: pruA.
- L-erythro-4-Hydroxyglutamate => (4R)-4-Hydroxy-2-oxoglutarate. L-erythro-4-Hydroxyglutamate + 2-Oxoglutarate <=> (4R)-4-Hydroxy-2-oxoglutarate + L-Glutamate (R05052, EC 2.6.1.1). Catalysed by aspartate aminotransferase: KFV11_06070.
- L-erythro-4-Hydroxyglutamate => (4R)-4-Hydroxy-2-oxoglutarate. D-Aspartate + (4R)-4-Hydroxy-2-oxoglutarate <=> Oxaloacetate + L-erythro-4-Hydroxyglutamate (R05053, EC 2.6.1.21). Catalysed by D-alanine transaminase: dat (KFV11_08055).
- L-1-Pyrroline-3-hydroxy-5-carboxylate => L-erythro-4-Hydroxyglutamate. L-1-Pyrroline-3-hydroxy-5-carboxylate + NAD+ + 2 H2O <=> L-erythro-4-Hydroxyglutamate + NADH + H+ (R04444, EC 1.2.1.88). Catalysed by 1-pyrroline-5-carboxylate dehydrogenase: pruA.
- L-1-Pyrroline-3-hydroxy-5-carboxylate => L-erythro-4-Hydroxyglutamate. L-1-Pyrroline-3-hydroxy-5-carboxylate + NADP+ + 2 H2O <=> L-erythro-4-Hydroxyglutamate + NADPH + H+ (R04445, EC 1.2.1.88). Catalysed by 1-pyrroline-5-carboxylate dehydrogenase: pruA.

This pathway is Arginine and proline metabolism - Macrococcus equipercicus.
KEGG pathway mequ00330
Class: Metabolism > Amino acid metabolism

Modules complete in this genome:
- Polyamine biosynthesis, arginine => agmatine => putrescine => spermidine (M00133)
- Proline degradation, proline => glutamate (M00970)
- Proline metabolism (M00972)
